A KEGG organism pathway
Organism: Urechidicola croceus (Prokaryotes > Bacteria > Bacteroidota > Urechidicola)
The steps and any description are KEGG's general ones. This genome's genes are matched to them by orthology.
Only part of this genome's gene assignments is listed here.

## Genes
LPB138_14960: peptidylprolyl isomerase [K03767; EC 5.2.1.8]
LPB138_09220: transporter [K12340]
LPB138_12445: transporter [K12340]

This pathway is Cationic antimicrobial peptide (CAMP) resistance - Urechidicola croceus.
KEGG pathway lul01503
Class: Human Diseases > Drug resistance: antimicrobial

Cationic antimicrobial peptides (CAMPs) play an important role in host defense against microbial infection and are key components of the innate immune response. These are found among all classes of life ranging from prokaryotes to humans. In addition to the natural peptides, thousands of synthetic variants have been produced. CAMPs weaken the integrity of the bacterial inner and outer membranes and subsequently kill bacterial cells. On the other hand, bacteria have developed a number of mechanisms against CAMPs. These resistance mechanisms include decreased affinity to CAMPs by substitution of anionic cell surface constituents with cationic molecules; biosynthesis and crosslinking of cell envelope components; external trapping mechanisms that bind or neutralize the CAMPs by direct secretion of proteins, or the release of CAMPs binding molecules from the host cell surface; membrane efflux pumps; and production of peptidases.
